Polypeptide chain elongation in [Borrelia] maritima

Class: Protein biosynthesis. Proteins placed by automatic annotation (unreviewed entries).

Other members. Genes: efp (DB723_01055, A0A5J6W9J2)
